Glycerophospholipid metabolism - Archangium violaceum
KEGG pathway avm00564
Organism: Archangium violaceum (Prokaryotes > Bacteria > Myxococcota > Archangium)
Derived from the reference map by orthology, which does not show that the pathway is active here.
Class: Metabolism > Lipid metabolism

Phosphatidylethanolamine (PE) biosynthesis, PA => PS => PE (module M00093, complete in this genome)
1. Phosphatidate => CDP-diacylglycerol. CTP + Phosphatidate <=> Diphosphate + CDP-diacylglycerol (R01799, EC 2.7.7.41). Catalysed by phosphatidate cytidylyltransferase: JQX13_31335.
2. CDP-diacylglycerol => Phosphatidylserine. CDP-diacylglycerol + L-Serine <=> CMP + Phosphatidylserine (R01800, EC 2.7.8.8). Catalysed by CDP-diacylglycerol---serine O-phosphatidyltransferase: pssA (JQX13_01715), JQX13_48535.
3. Phosphatidylserine => Phosphatidylethanolamine. Phosphatidylserine <=> Phosphatidylethanolamine + CO2 (R02055, EC 4.1.1.65). Catalysed by phosphatidylserine decarboxylase: psd (JQX13_41520).

Further reactions
- 1,2-Diacyl-sn-glycerol => Phosphatidate. ATP + 1,2-Diacyl-sn-glycerol <=> ADP + Phosphatidate (R02240, EC 2.7.1.107). Catalysed by diacylglycerol kinase (ATP): JQX13_48830; diacylglycerol kinase (ATP): JQX13_07770.
- Phosphatidylcholine => Choline phosphate + 1,2-Diacyl-sn-glycerol. Phosphatidylcholine + H2O <=> 1,2-Diacyl-sn-glycerol + Choline phosphate (R01312, EC 3.1.4.3). Catalysed by phospholipase C: JQX13_00425.
- Phosphatidylcholine => 1-Acyl-sn-glycero-3-phosphocholine. Phosphatidylcholine + Sterol <=> 1-Acyl-sn-glycero-3-phosphocholine + Steryl ester (R02114, EC 2.3.1.43). Catalysed by lecithin-cholesterol acyltransferase: JQX13_20765.
- sn-Glycero-3-phosphocholine => sn-Glycerol 3-phosphate + Choline. sn-Glycero-3-phosphocholine + H2O <=> Choline + sn-Glycerol 3-phosphate (R01030, EC 3.1.4.46). Catalysed by glycerophosphoryl diester phosphodiesterase: JQX13_27145, JQX13_29315, JQX13_31860.
- sn-Glycerol 3-phosphate <=> Glycerone phosphate. sn-Glycerol 3-phosphate + NAD+ <=> Glycerone phosphate + NADH + H+ (R00842, EC 1.1.1.94). Catalysed by glycerol-3-phosphate dehydrogenase (NAD(P)+): JQX13_02495.
- 1-Acyl-sn-glycerol 3-phosphate => Phosphatidate. Phosphatidate + CoA <=> 1-Acyl-sn-glycerol 3-phosphate + Acyl-CoA (R02241, EC 2.3.1.51). Catalysed by 1-acyl-sn-glycerol-3-phosphate acyltransferase: JQX13_01690, JQX13_08780, JQX13_37705, JQX13_39205, JQX13_43010.
- Glycerone phosphate => sn-Glycerol 1-phosphate. sn-Glycerol 1-phosphate + NAD+ <=> Glycerone phosphate + NADH + H+ (R05679, EC 1.1.1.261). Catalysed by glycerol-1-phosphate dehydrogenase [NAD(P)+]: JQX13_15575.
- Glycerone phosphate => sn-Glycerol 1-phosphate. sn-Glycerol 1-phosphate + NADP+ <=> Glycerone phosphate + NADPH + H+ (R05680, EC 1.1.1.261). Catalysed by glycerol-1-phosphate dehydrogenase [NAD(P)+]: JQX13_15575.
- sn-Glycerol 3-phosphate <=> Glycerone phosphate. sn-Glycerol 3-phosphate + NADP+ <=> Glycerone phosphate + NADPH + H+ (R00844, EC 1.1.1.94). Catalysed by glycerol-3-phosphate dehydrogenase (NAD(P)+): JQX13_02495.
- sn-Glycerol 3-phosphate <=> Glycerone phosphate. sn-Glycerol 3-phosphate + FAD <=> Glycerone phosphate + FADH2 (R00848, EC 1.1.5.3). Catalysed by glycerol-3-phosphate dehydrogenase: glpD (JQX13_11430).
- sn-Glycerol 3-phosphate => 1-Acyl-sn-glycerol 3-phosphate. sn-Glycerol 3-phosphate + Acyl-CoA <=> 1-Acyl-sn-glycerol 3-phosphate + CoA (R00851, EC 2.3.1.15). Catalysed by glycerol-3-phosphate O-acyltransferase: JQX13_37490; glycerol-3-phosphate O-acyltransferase / dihydroxyacetone phosphate acyltransferase: JQX13_27385.
- sn-Glycerol 3-phosphate => 1-Acyl-sn-glycerol 3-phosphate. Acyl phosphate + sn-Glycerol 3-phosphate <=> 1-Acyl-sn-glycerol 3-phosphate + Orthophosphate (R12241, EC 2.3.1.275). Catalysed by acyl phosphate:glycerol-3-phosphate acyltransferase: JQX13_01610.
- Phosphatidylethanolamine => Ethanolamine phosphate + 1,2-Diacyl-sn-glycerol. Phosphatidylethanolamine + H2O <=> 1,2-Diacyl-sn-glycerol + Ethanolamine phosphate (R02052, EC 3.1.4.3). Catalysed by phospholipase C: JQX13_00425.
- sn-Glycero-3-phosphoethanolamine => Ethanolamine + sn-Glycerol 3-phosphate. sn-Glycero-3-phosphoethanolamine + H2O <=> Ethanolamine + sn-Glycerol 3-phosphate (R01470, EC 3.1.4.46). Catalysed by glycerophosphoryl diester phosphodiesterase: JQX13_27145, JQX13_29315, JQX13_31860.
- CDP-diacylglycerol => Phosphatidylglycerophosphate. CDP-diacylglycerol + sn-Glycerol 3-phosphate <=> CMP + Phosphatidylglycerophosphate (R01801, EC 2.7.8.5). Catalysed by CDP-diacylglycerol---glycerol-3-phosphate 3-phosphatidyltransferase: JQX13_09045, pgsA (JQX13_35475).
- Phosphatidylglycerol => 1,2-Diacyl-sn-glycerol + 1,2-Diacyl-sn-glycerol. Phosphatidylglycerol + H2O <=> 1,2-Diacyl-sn-glycerol + sn-Glycerol 3-phosphate (R02027, EC 3.1.4.3). Catalysed by phospholipase C: JQX13_00425.
- Phosphatidylglycerol => Cardiolipin. 2 Phosphatidylglycerol <=> Cardiolipin + Glycerol (R07390, EC 2.7.8.-). Catalysed by cardiolipin synthase A/B: JQX13_02455, JQX13_04410, JQX13_05315, JQX13_12590, cls (JQX13_19550), JQX13_30415, JQX13_38030.

Modules complete in this genome
- Phosphatidylethanolamine (PE) biosynthesis, PA => PS => PE (M00093)
